Pathway: Peroxisome - Bipolaris oryzae
KEGG pathway bor04146
Organism: Bipolaris oryzae (Eukaryotes > Fungi > Ascomycetes > Dothideomycetes)
The steps and any description are KEGG's general ones. This genome's genes are matched to them by orthology.
Class: Cellular Processes > Transport and catabolism

[Interactions and regulation (reference wiring, genes placed by orthology)]
* COCMIDRAFT_95934 [PEX1] is linked to COCMIDRAFT_80713 [PEX6] (relation type not given).
* COCMIDRAFT_83555 [PEX7] is linked to COCMIDRAFT_108452 [PEX5] (relation type not given).
* COCMIDRAFT_108452 [PEX5] is linked to COCMIDRAFT_27656 [PEX14] (relation type not given).
* COCMIDRAFT_34858 [PEX13] is linked to COCMIDRAFT_27656 [PEX14] (relation type not given).

[Genes]
* COCMIDRAFT_98910: hypothetical protein [K13335]
* COCMIDRAFT_85543: hypothetical protein [K13336]
* COCMIDRAFT_107055: hypothetical protein [K13337]
* COCMIDRAFT_95934: hypothetical protein [K13338; EC 3.6.4.-]
* COCMIDRAFT_80713: hypothetical protein [K13339; EC 3.6.4.-]
* COCMIDRAFT_83555: hypothetical protein [K13341]
* COCMIDRAFT_108452: hypothetical protein [K13342]
* COCMIDRAFT_27656: hypothetical protein [K13343]
* COCMIDRAFT_34858: hypothetical protein [K13344]
* COCMIDRAFT_41169: hypothetical protein [K13346; EC 2.3.2.27]
* COCMIDRAFT_40496: hypothetical protein [K06664; EC 2.3.2.27, 2.3.2.36]
* COCMIDRAFT_26058: hypothetical protein [K13348]
* COCMIDRAFT_6895: hypothetical protein [K13348]
* COCMIDRAFT_100915: hypothetical protein [K13352]
* COCMIDRAFT_110386: hypothetical protein [K13354]
* COCMIDRAFT_22819: hypothetical protein [K13354]
* COCMIDRAFT_96084: hypothetical protein [K13354]
* COCMIDRAFT_9190: hypothetical protein [K01796; EC 5.1.99.4]
* COCMIDRAFT_32645: hypothetical protein [K00232; EC 1.3.3.6]
* COCMIDRAFT_35486: hypothetical protein [K00232; EC 1.3.3.6]
* COCMIDRAFT_94049: hypothetical protein [K00232; EC 1.3.3.6]
* COCMIDRAFT_35853: hypothetical protein [K08764; EC 2.3.1.176]
* COCMIDRAFT_91665: hypothetical protein [K08764; EC 2.3.1.176]
* COCMIDRAFT_102674: hypothetical protein [K07513; EC 2.3.1.16]
* COCMIDRAFT_103680: hypothetical protein [K07513; EC 2.3.1.16]
* COCMIDRAFT_27414: hypothetical protein [K07513; EC 2.3.1.16]
* COCMIDRAFT_94440: hypothetical protein [K07513; EC 2.3.1.16]
* COCMIDRAFT_41422: hypothetical protein [K13237; EC 1.3.1.124]
* COCMIDRAFT_23179: hypothetical protein [K12663; EC 5.3.3.21]
* COCMIDRAFT_36297: hypothetical protein [K15628; EC 7.6.2.4]
* COCMIDRAFT_81770: hypothetical protein [K15628; EC 7.6.2.4]
* COCMIDRAFT_23635: hypothetical protein [K01897; EC 6.2.1.3]
* COCMIDRAFT_8040: hypothetical protein [K01897; EC 6.2.1.3]
* COCMIDRAFT_103760: hypothetical protein [K13239; EC 5.3.3.8]
* COCMIDRAFT_3047: hypothetical protein [K13239; EC 5.3.3.8]
* COCMIDRAFT_35010: hypothetical protein [K13239; EC 5.3.3.8]
* COCMIDRAFT_4676: hypothetical protein [K03426; EC 3.6.1.22]
* COCMIDRAFT_101237: hypothetical protein [K00624; EC 2.3.1.7]
* COCMIDRAFT_8514: hypothetical protein [K00624; EC 2.3.1.7]
* COCMIDRAFT_105918: hypothetical protein [K00869; EC 2.7.1.36]
* COCMIDRAFT_101897: hypothetical protein [K00830; EC 2.6.1.44, 2.6.1.45, 2.6.1.51]
* COCMIDRAFT_10055: hypothetical protein [K00273; EC 1.4.3.3]
* COCMIDRAFT_29064: hypothetical protein [K00273; EC 1.4.3.3]
* COCMIDRAFT_89225: hypothetical protein [K00273; EC 1.4.3.3]
* COCMIDRAFT_108688: hypothetical protein [K00031; EC 1.1.1.42]
* COCMIDRAFT_110182: hypothetical protein [K00306; EC 1.5.3.1, 1.5.3.7]
* COCMIDRAFT_32906: hypothetical protein [K00306; EC 1.5.3.1, 1.5.3.7]
* COCMIDRAFT_33353: hypothetical protein [K00306; EC 1.5.3.1, 1.5.3.7]
* COCMIDRAFT_82889: hypothetical protein [K00306; EC 1.5.3.1, 1.5.3.7]
* COCMIDRAFT_90892: hypothetical protein [K00306; EC 1.5.3.1, 1.5.3.7]
* COCMIDRAFT_22047: hypothetical protein [K01640; EC 4.1.3.4]
* COCMIDRAFT_104960: hypothetical protein [K03781; EC 1.11.1.6]
* COCMIDRAFT_25885: hypothetical protein [K03781; EC 1.11.1.6]
* COCMIDRAFT_79517: hypothetical protein [K03781; EC 1.11.1.6]
* COCMIDRAFT_88870: hypothetical protein [K03781; EC 1.11.1.6]
* COCMIDRAFT_26: hypothetical protein [K11187; EC 1.11.1.24]
* COCMIDRAFT_37944: hypothetical protein [K04565; EC 1.15.1.1]
* COCMIDRAFT_40342: hypothetical protein [K04564; EC 1.15.1.1]
* COCMIDRAFT_94660: hypothetical protein [K04564; EC 1.15.1.1]
* COCMIDRAFT_99783: hypothetical protein [K04564; EC 1.15.1.1]
* COCMIDRAFT_26566: hypothetical protein [K08726; EC 3.3.2.10, 3.1.3.76]
* COCMIDRAFT_3129: hypothetical protein [K08726; EC 3.3.2.10, 3.1.3.76]
* COCMIDRAFT_97004: hypothetical protein [K08726; EC 3.3.2.10, 3.1.3.76]
* COCMIDRAFT_93712: hypothetical protein [K13299; EC 2.5.1.18]
* COCMIDRAFT_6414: hypothetical protein [K00106; EC 1.17.1.4, 1.17.3.2]
* COCMIDRAFT_82012: hypothetical protein [K00106; EC 1.17.1.4, 1.17.3.2]
